EMBL GEMs Balneola vulgaris DSM 17893: Arginine and proline metabolism
Organism: Balneola vulgaris DSM 17893
24 reactions and 22 genes.
The model file names no subsystems; reactions are grouped by the subsystem or pathway that their identifiers have in BiGG, VMH, KEGG or MetaCyc, so a group may be only a fragment of its pathway.

- N2-Acetyl-L-ornithine + H2O => Acetate + Ornithine in the cytosol. Acetylornithine deacetylase (EC 3.5.1.16), encoded by WP_018126269.1.
- Carbamoyl phosphate + Ornithine <=> L-Citrulline + H+ + Phosphate in the cytosol. Ornithine carbamoyltransferase (EC 2.1.3.3), encoded by WP_018126267.1.
- L-Aspartate + ATP + L-Citrulline => AMP + N(omega)-(L-Arginino)succinate + H+ + Diphosphate in the cytosol. Argininosuccinate synthase (EC 6.3.4.5), encoded by WP_018126264.1.
- N(omega)-(L-Arginino)succinate <=> L-Arginine + Fumarate in the cytosol. Argininosuccinate lyase (EC 4.3.2.1), encoded by WP_018126270.1.
- L-Arginine + H+ => Agmatine + CO2 in the cytosol. Arginine decarboxylase (EC 4.1.1.19), encoded by WP_018126627.1.
- Agmatine + H2O => Putrescine + Urea in the cytosol. Agmatinase (EC 3.5.3.11), encoded by WP_018128246.1.
- 2-Oxoglutarate + Putrescine => 4-Aminobutanal + L-Glutamate in the cytosol. Putrescine Transaminase (EC 2.6.1.82), no gene assigned.
- 4-Aminobutanal + H2O + NAD+ => 4-Aminobutanoate + 2 H+ + NADH in the cytosol. Aminobutyraldehyde dehydrogenase (EC 1.2.1.3), encoded by WP_018126556.1 or WP_018128382.1.
- 4-Aminobutanoate + 2-Oxoglutarate => L-Glutamate + Succinic semialdehyde in the cytosol. 4-aminobutyrate transaminase (EC 2.6.1.19), encoded by WP_018126986.1.
- Acetyl-CoA + L-Glutamate => N-Acetyl-L-glutamate + CoA + H+ in the cytosol. N-acetylglutamate synthase (EC 2.3.1.1), no gene assigned.
- N-Acetyl-L-glutamate + ATP => N-Acetyl-L-glutamyl 5-phosphate + ADP in the cytosol. Acetylglutamate kinase (EC 2.7.2.8), encoded by WP_018126268.1.
- N-Acetyl-L-glutamate 5-semialdehyde + NADP+ + Phosphate <=> N-Acetyl-L-glutamyl 5-phosphate + H+ + NADPH in the cytosol. N-acetyl-g-glutamyl-phosphate reductase (EC 1.2.1.38), encoded by WP_018126265.1.
- N2-Acetyl-L-ornithine + 2-Oxoglutarate <=> N-Acetyl-L-glutamate 5-semialdehyde + L-Glutamate in the cytosol. Acetylornithine transaminase (EC 2.6.1.11), encoded by WP_018126266.1 or WP_018127602.1.
- N-Acetyl-L-glutamate 5-semialdehyde + H2O => Acetate + L-Glutamate 5-semialdehyde in the cytosol. N-acetylornithine deacetylase, encoded by WP_018126269.1.
- L-Glutamate 5-semialdehyde => 1-Pyrroline-5-carboxylate + H+ + H2O in the cytosol. L-glutamate 5-semialdehyde dehydratase (spontaneous), spontaneous (no gene).
- 1-Pyrroline-5-carboxylate + 2 H2O + NAD+ => L-Glutamate + H+ + NADH in the cytosol. 1-pyrroline-5-carboxylate dehydrogenase (EC 1.5.1.12), encoded by WP_018128430.1.
- 1-Pyrroline-5-carboxylate + 2 H+ + NADPH => NADP+ + L-Proline in the cytosol. Pyrroline-5-carboxylate reductase (EC 1.5.1.2), encoded by WP_018126319.1.
- H2O + NAD+ + Succinic semialdehyde => 2 H+ + NADH + Succinate in the cytosol. Succinate-semialdehyde dehydrogenase (NAD) (EC 1.2.1.24), encoded by WP_018127814.1.
- H2O + NADP+ + Succinic semialdehyde => 2 H+ + NADPH + Succinate in the cytosol. Succinate-semialdehyde dehydrogenase (NADP) (EC 1.2.1.79), encoded by WP_018127814.1.
- S-Adenosylmethioninamine + Putrescine => 5-Methylthioadenosine + H+ + Spermidine in the cytosol. Spermidine synthase (EC 2.5.1.16), encoded by WP_083902096.1.
- 5-Methylthioadenosine + H2O => 5-Methylthio-D-ribose + Adenine in the cytosol. Methylthioadenosine nucleosidase (EC 3.2.2.9), encoded by WP_018126278.1.
- 2-Oxoglutarate + Ornithine => L-Glutamate + L-Glutamate 5-semialdehyde in the cytosol. Ornithine transaminase (EC 2.6.1.13), encoded by WP_018126985.1 or WP_018127602.1.
- S-Adenosyl-L-methionine + H+ => S-Adenosylmethioninamine + CO2 in the cytosol. Adenosylmethionine decarboxylase (EC 4.1.1.50), encoded by WP_018126628.1.
- 2 ATP + L-Glutamine + H2O + Bicarbonate => 2 ADP + Carbamoyl phosphate + L-Glutamate + 2 H+ + Phosphate in the cytosol. Carbamoyl-phosphate synthase (glutamine-hydrolysing) (EC 6.3.5.5), encoded by WP_018128296.1 or WP_018128297.1 or (WP_018128296.1 and WP_018128297.1).

Genes: WP_018126986.1, WP_018126556.1, WP_018128382.1, WP_018126268.1, WP_018126269.1, WP_018126266.1, WP_018127602.1, WP_018126628.1, WP_018128246.1, WP_018126265.1, WP_018126627.1, WP_018126270.1, WP_018126264.1, WP_018128296.1, WP_018128297.1, WP_018126278.1, WP_018126267.1, WP_018126985.1, WP_018128430.1, WP_018126319.1, WP_083902096.1, WP_018127814.1